Organism: Candidatus Methylopumilus turicensis. Proteins placed by automatic annotation (unreviewed entries).

Sub-pathway: iminoaspartate from L-aspartate (oxidase route)
Step 1 of 1: L-aspartate oxidase (EC 1.4.3.16). Genes: nadB (BN1209_1085, A0A0B7IV30)
  L-aspartate + O2 = iminosuccinate + H2O2 [RHEA:25876]

Sub-pathway: quinolinate from iminoaspartate
Step 1 of 1: quinolinate synthase (EC 2.5.1.72). Genes: nadA (BN1209_1629, A0A0B7J205)
  iminosuccinate + dihydroxyacetone phosphate = quinolinate + phosphate + 2 H2O + H(+) [RHEA:25888]

Sub-pathway: nicotinate D-ribonucleotide from quinolinate
Step 1 of 1: nicotinate-nucleotide diphosphorylase (carboxylating) (EC 2.4.2.19). Genes: nadC (BN1209_0460, A0A0B7ITB3)
  nicotinate beta-D-ribonucleotide + CO2 + diphosphate = quinolinate + 5-phospho-alpha-D-ribose 1-diphosphate + 2 H(+) [RHEA:12733]

Sub-pathway: deamido-NAD(+) from nicotinate D-ribonucleotide
Step 1 of 1: nicotinate-nucleotide adenylyltransferase (EC 2.7.7.18). Genes: nadD (BN1209_0397, A0A0B7IYD9)
  nicotinate beta-D-ribonucleotide + ATP + H(+) = deamido-NAD(+) + diphosphate [RHEA:22860]

Sub-pathway: NAD(+) from deamido-NAD(+) (L-Gln route)
Step 1 of 1: NAD(+) synthase (glutamine-hydrolyzing) (EC 6.3.5.1). Genes: nadE (BN1209_0612, A0A0B7ITR2)
  deamido-NAD(+) + L-glutamine + ATP + H2O = L-glutamate + AMP + diphosphate + NAD(+) + H(+) [RHEA:24384]

Pathway: NAD(+) biosynthesis (cofactor biosynthesis) in Candidatus Methylopumilus turicensis.
